Phosphatidylethanolamine biosynthesis in Oleiagrimonas citrea

Class: Phospholipid metabolism. Proteins placed by automatic annotation (unreviewed entries).

Sub-pathway: phosphatidylethanolamine from CDP-diacylglycerol
Step 2 of 2: phosphatidylserine decarboxylase (EC 4.1.1.65). Genes: psd (HF690_07660, A0A846ZKY5)
  a 1,2-diacyl-sn-glycero-3-phospho-L-serine + H(+) = a 1,2-diacyl-sn-glycero-3-phosphoethanolamine + CO2 [RHEA:20828]
